Organism: Hordeum vulgare
Source: MapMan bin assignment (PLAZA 5.0)

L-galactose biosynthesis pathway (16):
Horvu_MOREX_1H01G573100, Horvu_MOREX_2H01G769300, Horvu_MOREX_3H01G028100, Horvu_MOREX_3H01G250900, Horvu_MOREX_3H01G527700, Horvu_MOREX_3H01G551700, Horvu_MOREX_4H01G110600, Horvu_MOREX_4H01G191700, Horvu_MOREX_4H01G212700, Horvu_MOREX_4H01G332900, Horvu_MOREX_4H01G374600, Horvu_MOREX_5H01G081700, Horvu_MOREX_5H01G186000, Horvu_MOREX_5H01G232800, Horvu_MOREX_5H01G464300, Horvu_MOREX_6H01G522100

L-gulose and D-gluconorate biosynthesis pathways (11):
Horvu_MOREX_4H01G542600, Horvu_MOREX_6H01G092600, Horvu_MOREX_6H01G195700, Horvu_MOREX_7H01G284100, Horvu_MOREX_5H01G493300, Horvu_MOREX_2H01G035800, Horvu_MOREX_3H01G625800, Horvu_MOREX_1H01G388400, Horvu_MOREX_7H01G432600, Horvu_MOREX_3H01G669000, Horvu_MOREX_1H01G133800

Transporter (2):
Horvu_MOREX_3H01G267600, Horvu_MOREX_4H01G003400

MapMan bin: Redox homeostasis > ascorbate-based redox regulation > ascorbate metabolism
Identifier: 10.5.6
Parent bin: Redox homeostasis > ascorbate-based redox regulation
Child terms with annotated genes: Redox homeostasis > ascorbate-based redox regulation > ascorbate metabolism > L-galactose biosynthesis pathway (16); Redox homeostasis > ascorbate-based redox regulation > ascorbate metabolism > L-gulose and D-gluconorate biosynthesis pathways (11); Redox homeostasis > ascorbate-based redox regulation > ascorbate metabolism > ascorbate transporter (2)
